AGORA2 Parasutterella excrementihominis YIT 11859: Glutathione metabolism
Organism: Parasutterella excrementihominis YIT 11859
5 reactions and 7 genes.
Reactions are grouped by the subsystem they have in other AGORA2 strains.

- L-cysteinylglycine + H2O -> L-cysteine + Glycine in the cytoplasm. Alanyl Aminopeptidase (Cys-Gly) (EC 3.4.11.1, 3.4.11.2, 3.4.11.23, 3.4.13.-, 3.4.13.18), encoded by g.3277.peg.2465 or g.3277.peg.2089 or g.3277.peg.2259 or g.3277.peg.374 or g.3277.peg.433.
- 5-oxoprolinate + ATP + 2 H2O -> ADP + L-glutamate + H+ + phosphate in the cytoplasm. 5-Oxoproline Amidohydrolase (ATP-Hydrolysing) (Ir) (EC 3.5.2.9), encoded by g.3277.peg.2481.
- L-3-Cyanoalanine + L-glutamate + H+ <-> gamma-Glutamyl-beta-cyanoalanine + H2O in the cytoplasm. (5-Glutamyl)-peptide:amino-acid 5-glutamyltransferase (EC 2.3.2.2), encoded by g.3277.peg.926.
- L-3-Cyanoalanine + L-glutamate + 2 H+ -> gamma-Glutamyl-3-aminopropiononitrile + CO2 + H2O in the cytoplasm. (5-Glutamyl)-peptide:amino-acid 5-glutamyltransferase (EC 2.3.2.2), encoded by g.3277.peg.926.
- L-cysteinylglycine + L-glutamate -> Reduced glutathione + H2O in the cytoplasm. Gamma-glutamyltransferase (EC 2.3.2.2), encoded by g.3277.peg.926.

Genes: g.3277.peg.926, g.3277.peg.2465, g.3277.peg.2089, g.3277.peg.2259, g.3277.peg.374, g.3277.peg.433, g.3277.peg.2481